One subsystem of AGORA2 Lachnospiraceae nov ERR1022380, a genome-scale metabolic model of Lachnospiraceae nov ERR1022380, version 2.01: 19 reactions and 30 genes.
Reactions are grouped by the subsystem they have in other AGORA2 strains.

reaction | equation | compartment | EC | gene rule | PMID
acetaldehyde dehydrogenase (acetylating) | Acetaldehyde + CoA + NAD+ ⇌ Acetyl-CoA + H+ + NADH | cytoplasm | 1.2.1.10 | ERR1022380.contigs.RAST.CDS.4567 or ERR1022380.contigs.RAST.CDS.3804 or ERR1022380.contigs.RAST.CDS.420 | -
Acetyl-CoA:carbon-dioxide ligase (ADP-forming) | Acetyl-CoA + Carboxybiotin-carboxyl-carrier protein → Holocarboxylase (biotin covalent bound to Lys residue of apoC) + Malonyl-CoA | cytoplasm | 6.4.1.2 | (ERR1022380.contigs.RAST.CDS.3475 or ERR1022380.contigs.RAST.CDS.3121 or ERR1022380.contigs.RAST.CDS.3267) and (ERR1022380.contigs.RAST.CDS.3121 or ERR1022380.contigs.RAST.CDS.3267 or ERR1022380.contigs.RAST.CDS.3475 or ERR1022380.contigs.RAST.CDS.3461) | -
Pyruvate-flavodoxin oxidoreductase (EC 1.2.7.-) | Acetyl-CoA + CO2 + Reduced ferredoxin ⇌ CoA + Oxidized ferredoxin + H+ + Pyruvate | cytoplasm | 1.2.7.1 | ERR1022380.contigs.RAST.CDS.2674 | -
D-Lactate Dehydrogenase | D-lactate + NAD+ ⇌ H+ + NADH + Pyruvate | cytoplasm | 1.1.1.28 | ERR1022380.contigs.RAST.CDS.3791 | -
pyruvate formate lyase | CoA + Pyruvate → Acetyl-CoA + Formate | cytoplasm | 2.3.1.54 | ERR1022380.contigs.RAST.CDS.1033 or ERR1022380.contigs.RAST.CDS.1727 or ERR1022380.contigs.RAST.CDS.1647 or ERR1022380.contigs.RAST.CDS.1031 or ERR1022380.contigs.RAST.CDS.1648 | -
phosphotransacetylase | Acetyl-CoA + phosphate ⇌ Acetyl phosphate + CoA | cytoplasm | 2.3.1.8 | ERR1022380.contigs.RAST.CDS.2795 | -
acetate kinase | Acetate + ATP ⇌ Acetyl phosphate + ADP | cytoplasm | 2.7.2.1 | ERR1022380.contigs.RAST.CDS.2794 | -
acylphosphatase (2) | Acetyl phosphate + H2O → Acetate + H+ + phosphate | cytoplasm | 3.6.1.7 | ERR1022380.contigs.RAST.CDS.793 | -
alcohol dehydrogenase (glycerol) | D-Glyceraldehyde + H+ + NADH ⇌ Glycerol + NAD+ | cytoplasm | 1.1.1.1 | ERR1022380.contigs.RAST.CDS.3804 or ERR1022380.contigs.RAST.CDS.420 or ERR1022380.contigs.RAST.CDS.1205 or ERR1022380.contigs.RAST.CDS.4021 or ERR1022380.contigs.RAST.CDS.2579 | -
Dihydroxyacetone phosphotransferase | glycerone + Phosphoenolpyruvate → Dihydroxyacetone phosphate + Pyruvate | cytoplasm | 2.7.1.121 | ERR1022380.contigs.RAST.CDS.2736 or ERR1022380.contigs.RAST.CDS.2735 | -
Methylglyoxal Synthase | Dihydroxyacetone phosphate → methylglyoxal + phosphate | cytoplasm | 4.2.3.3 | ERR1022380.contigs.RAST.CDS.2242 or ERR1022380.contigs.RAST.CDS.4446 | -
Lactoylglutathione Lyase | Reduced glutathione + methylglyoxal → (R)-S-lactoylglutathionate(1-) | cytoplasm | 4.4.1.5 | ERR1022380.contigs.RAST.CDS.299 | -
Hydroxyacylglutathione Hydrolase | H2O + (R)-S-lactoylglutathionate(1-) → Reduced glutathione + H+ + D-lactate | cytoplasm | 3.1.2.6 | ERR1022380.contigs.RAST.CDS.155 | -
D-Lactate dehydrogenase irreversible | 2 Ferricytochrome c + D-lactate → 2 Ferrocytochrome C + 2 H+ + Pyruvate | cytoplasm | 1.1.2.4, 1.1.2.5 | ERR1022380.contigs.RAST.CDS.3791 | -
D-lactate dehydrogenase | D-lactate + Ubiquinone-8 → Pyruvate + Ubiquinol-8 | cytoplasm | 1.1.2.4 | ERR1022380.contigs.RAST.CDS.3791 | -
L-Lactate dehydrogenase, irreversible | 2 Ferricytochrome c + L-lactate → 2 Ferrocytochrome C + 2 H+ + Pyruvate | cytoplasm | - | ERR1022380.contigs.RAST.CDS.3130 or ERR1022380.contigs.RAST.CDS.317 or ERR1022380.contigs.RAST.CDS.869 | -
L-Lactate dehydrogenase (ubiquinone) | L-lactate + Ubiquinone-8 → Pyruvate + Ubiquinol-8 | cytoplasm | 1.1.2.3 | ERR1022380.contigs.RAST.CDS.869 or ERR1022380.contigs.RAST.CDS.317 or ERR1022380.contigs.RAST.CDS.3130 | -
L-Lactate dehydrogenase (menaquinone) | L-lactate + Menaquinone 8 → Menaquinol 8 + Pyruvate | cytoplasm | 1.1.2.3 | ERR1022380.contigs.RAST.CDS.869 or ERR1022380.contigs.RAST.CDS.3130 or ERR1022380.contigs.RAST.CDS.317 | -
Malic Enzyme (NADP) | L-malate + NADP+ → CO2 + NADPH + Pyruvate | cytoplasm | 1.1.1.40 | ERR1022380.contigs.RAST.CDS.4294 | -

Genes: ERR1022380.contigs.RAST.CDS.4567, ERR1022380.contigs.RAST.CDS.3804, ERR1022380.contigs.RAST.CDS.420, ERR1022380.contigs.RAST.CDS.3475, ERR1022380.contigs.RAST.CDS.3121, ERR1022380.contigs.RAST.CDS.3267, ERR1022380.contigs.RAST.CDS.3461, ERR1022380.contigs.RAST.CDS.2794, ERR1022380.contigs.RAST.CDS.793, ERR1022380.contigs.RAST.CDS.1205, ERR1022380.contigs.RAST.CDS.4021, ERR1022380.contigs.RAST.CDS.2579, ERR1022380.contigs.RAST.CDS.2736, ERR1022380.contigs.RAST.CDS.2735, ERR1022380.contigs.RAST.CDS.3791, ERR1022380.contigs.RAST.CDS.155, ERR1022380.contigs.RAST.CDS.299, ERR1022380.contigs.RAST.CDS.3130, ERR1022380.contigs.RAST.CDS.317, ERR1022380.contigs.RAST.CDS.869, ERR1022380.contigs.RAST.CDS.4294, ERR1022380.contigs.RAST.CDS.2242, ERR1022380.contigs.RAST.CDS.4446, ERR1022380.contigs.RAST.CDS.1033, ERR1022380.contigs.RAST.CDS.1727, ERR1022380.contigs.RAST.CDS.1647, ERR1022380.contigs.RAST.CDS.1031, ERR1022380.contigs.RAST.CDS.1648, ERR1022380.contigs.RAST.CDS.2674, ERR1022380.contigs.RAST.CDS.2795

Subsystem: Pyruvate metabolism